Glyoxylate cycle in Vibrio inusitatus NBRC 102082

Class: Carbohydrate metabolism. Proteins placed by automatic annotation (unreviewed entries).

Sub-pathway: (S)-malate from isocitrate
Step 2 of 2: malate synthase (EC 2.3.3.9). Genes: glcB (VIN01S_10610, A0A4Y3HT87)
  glyoxylate + acetyl-CoA + H2O = (S)-malate + CoA + H(+) [RHEA:18181]
